Organism: Glycine max
Source: MapMan bin assignment (MapMan store resource 533)

Subgroup 1 (14):
LOC100780663 LOC100784640 LOC100785707 LOC100786077 LOC100789785 LOC100797327 LOC100799183 LOC100800018 LOC100802978 LOC100803061 LOC100807539 LOC100808724 LOC100813207 LOC100813412

Subgroup 2 (17):
LOC100808098, LOC100781978, LOC100801161, LOC100794714, LOC100786591, LOC100808994, LOC100820416, glyma.01g050200, LOC100779427, LOC100814122, LOC100779744, LOC100792450, LOC100807163, LOC100788002, LOC100784541, LOC100792145, LOC100809790

MapMan bin: Protein modification > phosphorylation > TKL protein kinase superfamily > LRR-VI protein kinase families
Identifier: 18.4.1.6
Parent bin: Protein modification > phosphorylation > TKL protein kinase superfamily
Child terms with annotated genes: Protein modification > phosphorylation > TKL protein kinase superfamily > LRR-VI protein kinase families > protein kinase (LRR-VI-1) (14); Protein modification > phosphorylation > TKL protein kinase superfamily > LRR-VI protein kinase families > protein kinase (LRR-VI-2) (17)
